Base excision repair - Erwinia pyrifoliae DSM 12163
KEGG pathway epr03410
Organism: Erwinia pyrifoliae DSM 12163 (Prokaryotes > Bacteria > Enterobacteria > Erwinia)
The steps and any description are KEGG's general ones. This genome's genes are matched to them by orthology.
Class: Genetic Information Processing > Replication and repair

## Genes
  nth (EPYR_02017): endonuclease III [K10773; EC 3.2.2.-, 4.2.99.18]
  ung (EPYR_01049): uracil-DNA-glycosylase [K03648; EC 3.2.2.27]
  mutY (EPYR_03238): A/G-specific adenine glycosylase [K03575; EC 3.2.2.31]
  mutM (EPYR_00084): formamidopyrimidine DNA glycosylase [K10563; EC 3.2.2.23, 4.2.99.18]
  nei (EPYR_02646): endonuclease VIII and formamidopyrimidine-DNA glycosylase [K05522; EC 3.2.2.-, 4.2.99.18]
  tag (EPYR_00688): DNA-3-methyladenine glycosylase I [K01246; EC 3.2.2.20]
  tag (EPYR_03934): 3-methyladenine DNA glycosylase I [K01246; EC 3.2.2.20]
  ygjF (EPYR_00435): G/U mismatch-specific DNA glycosylase [K03649; EC 3.2.2.28]
  xthA (EPYR_01765): Exodeoxyribonuclease III (EXO III),Exodeoxyribonuclease III xth,Endonuclease/Exonuclease/phosphatase family,exoDNase_III: exodeoxyribonuclease III [K01142; EC 3.1.11.2]
  nfo (EPYR_01427): probable endonuclease 4 (Endodeoxyribonuclease IV) [K01151; EC 3.1.21.2]
  polA (EPYR_00024): DNA polymerase I [K02335; EC 2.7.7.7]
  recJ (EPYR_03166): Single-stranded-DNA-specific exonuclease recJ [K07462; EC 3.1.-.-]
  ligB (EPYR_00047): putative NAD-dependent DNA ligase [K01972; EC 6.5.1.2]
  lig (EPYR_01224): DNA ligase [K01972; EC 6.5.1.2]
